Arginine and proline metabolism in Candidatus Vesicomyosocius okutanii HA
Subsystem of EMBL GEMs Candidatus Vesicomyosocius okutanii HA, a genome-scale metabolic model of Candidatus Vesicomyosocius okutanii HA. It holds 15 reactions and 13 genes.
The model file names no subsystems; reactions are grouped by the subsystem or pathway that their identifiers have in BiGG, VMH, KEGG or MetaCyc, so a group may be only a fragment of its pathway.

1. 4-aminobutyrate transaminase, EC 2.6.1.19
   4-Aminobutanoate + 2-Oxoglutarate => L-Glutamate + Succinic semialdehyde  (cytosol)
   Genes: WP_011929808.1

2. N-acetylglutamate synthase, EC 2.3.1.1
   Acetyl-CoA + L-Glutamate => N-Acetyl-L-glutamate + CoA + H+  (cytosol)
   Genes: WP_011929873.1 or WP_011930037.1

3. Acetylglutamate kinase, EC 2.7.2.8
   N-Acetyl-L-glutamate + ATP => N-Acetyl-L-glutamyl 5-phosphate + ADP  (cytosol)
   Genes: WP_011929623.1

4. N-acetyl-g-glutamyl-phosphate reductase, EC 1.2.1.38
   N-Acetyl-L-glutamate 5-semialdehyde + NADP+ + Phosphate <=> N-Acetyl-L-glutamyl 5-phosphate + H+ + NADPH  (cytosol)
   Genes: WP_011930328.1

5. Acetylornithine transaminase, EC 2.6.1.11
   N2-Acetyl-L-ornithine + 2-Oxoglutarate <=> N-Acetyl-L-glutamate 5-semialdehyde + L-Glutamate  (cytosol)
   Genes: WP_011929808.1

6. Glutamate 5-kinase, EC 2.7.2.11
   ATP + L-Glutamate => ADP + L-Glutamate 5-phosphate  (cytosol)
   Genes: WP_011929774.1

7. Glutamate-5-semialdehyde dehydrogenase, EC 1.2.1.41
   L-Glutamate 5-phosphate + H+ + NADPH => L-Glutamate 5-semialdehyde + NADP+ + Phosphate  (cytosol)
   Genes: WP_011929539.1

8. L-glutamate 5-semialdehyde dehydratase (spontaneous)
   L-Glutamate 5-semialdehyde => 1-Pyrroline-5-carboxylate + H+ + H2O  (cytosol)
   Genes: none (spontaneous)

9. Pyrroline-5-carboxylate reductase, EC 1.5.1.2
   1-Pyrroline-5-carboxylate + 2 H+ + NADPH => NADP+ + L-Proline  (cytosol)
   Genes: WP_011929525.1

10. Acetylornithine deacetylase, EC 3.5.1.16
   N2-Acetyl-L-ornithine + H2O => Acetate + Ornithine  (cytosol)

11. Ornithine carbamoyltransferase, EC 2.1.3.3
   Carbamoyl phosphate + Ornithine <=> L-Citrulline + H+ + Phosphate  (cytosol)
   Genes: WP_011929807.1

12. Argininosuccinate synthase, EC 6.3.4.5
   L-Aspartate + ATP + L-Citrulline => AMP + N(omega)-(L-Arginino)succinate + H+ + Diphosphate  (cytosol)
   Genes: WP_011929558.1

13. Argininosuccinate lyase, EC 4.3.2.1
   N(omega)-(L-Arginino)succinate <=> L-Arginine + Fumarate  (cytosol)
   Genes: WP_011930096.1

14. Ornithine transaminase, EC 2.6.1.13
   2-Oxoglutarate + Ornithine => L-Glutamate + L-Glutamate 5-semialdehyde  (cytosol)
   Genes: WP_011929808.1

15. Carbamoyl-phosphate synthase (glutamine-hydrolysing), EC 6.3.5.5
   2 ATP + L-Glutamine + H2O + Bicarbonate => 2 ADP + Carbamoyl phosphate + L-Glutamate + 2 H+ + Phosphate  (cytosol)
   Genes: WP_011930174.1 or WP_011930176.1 or (WP_011930174.1 and WP_011930176.1)